A KEGG organism pathway
Organism: Pseudomonas fakonensis (Prokaryotes > Bacteria > other Gammaproteobacteria > Pseudomonas)
Projected from a reference pathway through KEGG orthologs, so not all of it need apply to this organism.

Reaction sequence 1 (genes listed for only part of it):
Step 1: Triacylglycerol => 1,2-Diacyl-sn-glycerol. Triacylglycerol + H2O <=> 1,2-Diacyl-sn-glycerol + Fatty acid (R02250, EC 3.1.1.3). Catalysed by triacylglycerol lipase: KSS94_24095.
Step 2: 1,2-Diacyl-sn-glycerol => 1-Acylglycerol. 1,2-Diacyl-sn-glycerol + H2O <=> 1-Acylglycerol + Fatty acid (R02687, EC 3.1.1.3). Catalysed by triacylglycerol lipase: KSS94_24095.
Step 3: 1-Acylglycerol => Glycerol. Reaction R01351. No gene is listed for this step.

Further reactions:
* sn-Glycerol 3-phosphate => 1-Acyl-sn-glycerol 3-phosphate. sn-Glycerol 3-phosphate + Acyl-CoA <=> 1-Acyl-sn-glycerol 3-phosphate + CoA (R00851, EC 2.3.1.15). Catalysed by glycerol-3-phosphate O-acyltransferase: plsB (KSS94_21045).
* 1-Acyl-sn-glycerol 3-phosphate => Phosphatidate. Phosphatidate + CoA <=> 1-Acyl-sn-glycerol 3-phosphate + Acyl-CoA (R02241, EC 2.3.1.51). Catalysed by 1-acyl-sn-glycerol-3-phosphate acyltransferase: KSS94_00060, KSS94_07370.
* Glycerol => sn-Glycerol 3-phosphate. ATP + Glycerol <=> ADP + sn-Glycerol 3-phosphate (R00847, EC 2.7.1.30). Catalysed by glycerol kinase: glpK (KSS94_05815).
* Acyl phosphate + sn-Glycerol 3-phosphate => 1-Acyl-sn-glycerol 3-phosphate. Acyl phosphate + sn-Glycerol 3-phosphate <=> 1-Acyl-sn-glycerol 3-phosphate + Orthophosphate (R12241, EC 2.3.1.275). Catalysed by acyl phosphate:glycerol-3-phosphate acyltransferase: plsY (KSS94_02250).
* 1,2-Diacyl-sn-glycerol => Phosphatidate. ATP + 1,2-Diacyl-sn-glycerol <=> ADP + Phosphatidate (R02240, EC 2.7.1.107). Catalysed by diacylglycerol kinase (ATP): KSS94_20640.
* D-Glycerate => 2-Phospho-D-glycerate. D-Glycerate + ATP <=> 2-Phospho-D-glycerate + ADP (R08572, EC 2.7.1.165). Catalysed by glycerate 2-kinase: KSS94_12850; glycerate 2-kinase: KSS94_18875.
* Glycerol <=> D-Glyceraldehyde. Glycerol + NADP+ <=> D-Glyceraldehyde + NADPH + H+ (R01041, EC 1.1.1.2). Catalysed by alcohol dehydrogenase (NADP+): KSS94_16590.
* Acyl-[acyl-carrier protein] => Acyl phosphate. Acyl-[acyl-carrier protein] + Orthophosphate <=> Acyl phosphate + Acyl-carrier protein (R12240, EC 2.3.1.274). Catalysed by phosphate acyltransferase: plsX (KSS94_07775).

The pathway described above: Glycerolipid metabolism - Pseudomonas fakonensis
KEGG pathway pfak00561
Class: Metabolism > Lipid metabolism
